Organism: Atopobium oral taxon 416 W9116, genome GCF_018128285.1 (Actinomycetota); 4 of 12 orthologous groups of one pathway present.

- CpaB, Flp/Tad pilus assembly protein CpaB/RcpC (COG3745): J4859_RS05760 (WP_212334089.1, 219 aa)
- CpaF, Flp/Tad pilus assembly ATPase CpaF/TadA (COG4962): J4859_RS05770 (WP_212334094.1, 441 aa)
- TadB, Flp/Tad pilus assembly platform protein TadB (COG4965): J4859_RS05775 (WP_212334097.1, 297 aa)
- TadC, Flp/Tad pilus assembly platform protein TadC (COG2064): J4859_RS05780 (WP_212334100.1, 201 aa)
Not found in this genome: CpaA (COG4960), CpaC (COG4964), CpaE (COG4963), Flp (COG3847), RcpB (COG6008), TadD (COG5010), TadE (COG4961), TadF (COG6007)

Pathway or system: Flp/Tad pili.
